GDP-L-fucose biosynthesis via de novo pathway in Paenibacillus xylanilyticus

Class: Nucleotide-sugar biosynthesis. Proteins placed by automatic annotation (unreviewed entries).

Sub-pathway: GDP-L-fucose from GDP-alpha-D-mannose
Step 2 of 2: GDP-L-fucose synthase (EC 1.1.1.271). Genes: fcl (HP552_08595, A0A7Y6BVE3)
  GDP-beta-L-fucose + NADP(+) = GDP-4-dehydro-alpha-D-rhamnose + NADPH + H(+) [RHEA:18885]
